One subsystem of 2792979.8 (emmamglass/bacterialvaginosis_interactions), a genome-scale metabolic model of Gardnerella swidsinskii: 34 reactions and 6 genes.
The model file names no subsystems; reactions are grouped by the subsystem or pathway that their identifiers have in BiGG, VMH, KEGG or MetaCyc, so a group may be only a fragment of its pathway.
Identifiers like gva:HMPREF0424_1199 are KEGG genes, often of other species, which seem to stand in for this genome's matching genes.

reaction | equation | compartment | EC | gene rule | PMID
ACCOACr | ATP + Acetyl-CoA + H2CO3 → Malonyl-CoA + ADP + Phosphate + H+ | cytosol | 6.4.1.2 | gva:HMPREF0424_1199 | -
FabD | H+ + Malonyl-CoA + ACP ⇌ CoA + Malonyl-acyl-carrierprotein- | cytosol | 2.3.1.39, 2.3.1.85, 2.3.1.86 | gva:HMPREF0424_1197 | -
3-oxoacyl-[acyl-carrier-protein] synthase | Malonyl-acyl-carrierprotein- + Myristoyl-ACP ⇌ 3-oxohexadecanoyl-acp + CO2 + ACP | cytosol | 2.3.1.179, 2.3.1.180, 2.3.1.41 | gva:HMPREF0424_1197 | -
(3R)-3-Hydroxypalmitoyl-[acyl-carrier-protein]:NADP+ oxidoreductase | R-3-hydroxypalmitoyl-acyl-carrierprotein- + NADP + 2 H+ ⇌ NADPH + 3-oxohexadecanoyl-acp | cytosol | 1.1.1.100, 2.3.1.85, 2.3.1.86 | gva:HMPREF0424_1197 | -
Acetoacetyl-[Acyl-Carrier Protein] Synthase | Acetyl-ACP + Malonyl-acyl-carrierprotein- ⇌ Acetoacetyl-ACP + CO2 + ACP | cytosol | 2.3.1.179, 2.3.1.180, 2.3.1.41 | gva:HMPREF0424_1197 | -
(3R)-3-Hydroxybutanoyl-[acyl-carrier protein]:NADP+ oxidoreductase | (R)-3-Hydroxybutanoyl-[acyl-carrier protein] + NADP ⇌ NADPH + Acetoacetyl-ACP | cytosol | 1.1.1.100, 2.3.1.85, 2.3.1.86 | gva:HMPREF0424_1197 | -
3-Oxoacyl-[Acyl-Carrier-Protein] Synthase Homolog | H+ + hexadecanoyl-acp + Malonyl-acyl-carrierprotein- ⇌ 3-Oxostearoyl-[acp] + CO2 + ACP | cytosol | 2.3.1.-, 2.3.1.179, 2.3.1.41 | gva:HMPREF0424_1197 | -
Beta-Ketoacyl-Acp Synthetase | Dodecanoyl-ACP + Malonyl-acyl-carrierprotein- ⇌ CO2 + 3-oxotetradecanoyl-acp + ACP | cytosol | 2.3.1.179, 2.3.1.180, 2.3.1.41 | gva:HMPREF0424_1197 | -
3-Oxo-Meristoyl-[Acyl-Carrier Protein] Reductase | HMA + NADP ⇌ 3-oxotetradecanoyl-acp + NADPH | cytosol | 1.1.1.100, 2.3.1.85, 2.3.1.86 | gva:HMPREF0424_1197 | -
3-oxo-dodecanoyl-[acyl-carrier protein] synthase | Decanoyl-ACP + Malonyl-acyl-carrierprotein- ⇌ CO2 + 3-oxododecanoyl-acp + ACP | cytosol | 2.3.1.179, 2.3.1.180, 2.3.1.41 | gva:HMPREF0424_1197 | -
3-Oxo-Dodecanoyl-[Acyl-Carrier Protein] Reductase | D-3-Hydroxydodecanoyl-[acp] + NADP ⇌ 3-oxododecanoyl-acp + NADPH | cytosol | 1.1.1.100, 2.3.1.85, 2.3.1.86 | gva:HMPREF0424_1197 | -
3-oxo-decanoyl-[acyl-carrier protein] synthase | Octanoyl-ACP + Malonyl-acyl-carrierprotein- ⇌ 3-oxodecanoyl-acp + CO2 + ACP | cytosol | 2.3.1.179, 2.3.1.180, 2.3.1.41 | gva:HMPREF0424_1197 | -
(3R)-3-Hydroxydecanoyl-[acyl-carrier-protein]:NADP+ oxidoreductase | (R)-3-Hydroxydecanoyl-[acyl-carrier protein] + NADP ⇌ NADPH + H+ + 3-oxodecanoyl-acp | cytosol | 1.1.1.100, 2.3.1.85, 2.3.1.86 | gva:HMPREF0424_1197 | -
3-oxoacyl-[acyl-carrier-protein] synthase III, beta-ketoacyl-ACP synthase III / 3-ketoacyl-acyl carrier protein synthase III (KAS III) | Acetyl-CoA + ACP ⇌ CoA + Acetyl-ACP | cytosol | 2.3.1.179, 2.3.1.180, 2.3.1.38 | gva:HMPREF0424_1197 | -
3-oxo-hexanoyl-[acyl-carrier protein] synthase | Butyryl-ACP + Malonyl-acyl-carrierprotein- ⇌ 3-Oxohexanoyl-[acp] + CO2 + ACP | cytosol | 2.3.1.179, 2.3.1.180, 2.3.1.41 | gva:HMPREF0424_1197 | -
3-Hydroxyhexanoyl-[Acyl-Carrier Protein] Reductase | NADP + D-3-Hydroxyhexanoyl-[acp] ⇌ NADPH + 3-Oxohexanoyl-[acp] | cytosol | 1.1.1.100, 2.3.1.85, 2.3.1.86 | gva:HMPREF0424_1197 | -
3-oxo-octanoyl-[acyl-carrier protein] synthase | H+ + Hexanoyl-ACP + Malonyl-acyl-carrierprotein- ⇌ CO2 + 3-oxooctanoyl-acp + ACP | cytosol | 2.3.1.179, 2.3.1.180, 2.3.1.41 | gva:HMPREF0424_1197 | -
(3R)-3-Hydroxyoctanoyl-[acyl-carrier-protein]:NADP+ oxidoreductase | (R)-3-Hydroxyoctanoyl-[acyl-carrier protein] + NADP ⇌ 3-oxooctanoyl-acp + NADPH + H+ | cytosol | 1.1.1.100, 2.3.1.85, 2.3.1.86 | gva:HMPREF0424_1197 | -
[Acyl-Carrier-Protein] Acetyltransferase | CoA + H+ + hexadecanoyl-acp ⇌ Palmitoyl-CoA + ACP | cytosol | - | - | -
Acyl-Coenzyme A Ligase | Palmitate + ATP + CoA → Palmitoyl-CoA + PPi + AMP + H+ | cytosol | 6.2.1.3 | gva:HMPREF0424_0949 or gva:HMPREF0424_0812 or gva:HMPREF0424_0860 | -
2enoyl-acp reductase (c4:0) | Butyryl-ACP + NAD ⇌ But-2-enoyl-[acyl-carrier protein] + NADH + 2 H+ | cytosol | 1.3.1.9, 2.3.1.86 | sgy:Sgly_3035 or gva:HMPREF0424_1197 | -
Crotonoyl-[Acyl-Carrier-Protein] Hydratase | (R)-3-Hydroxybutanoyl-[acyl-carrier protein] ⇌ H2O + But-2-enoyl-[acyl-carrier protein] | cytosol | 4.2.1.58 | gva:HMPREF0424_1197 | -
C-acyltransferase(decarboxylating, oxoacyl- and enoyl-reducing) | Myristoyl-ACP + NAD ⇌ (2E)-Tetradecenoyl-[acp] + NADH + 2 H+ | cytosol | 1.3.1.9, 2.3.1.86 | sgy:Sgly_3035 or gva:HMPREF0424_1197 | -
Fatty-Acid Synthase | HMA ⇌ H2O + (2E)-Tetradecenoyl-[acp] | cytosol | 2.3.1.85, 2.3.1.86, 4.2.1.59 | gva:HMPREF0424_1197 | -
Trans Dodec-2-Enoyl-[Acp] Reductase | Dodecanoyl-ACP + NAD ⇌ (2E)-Dodecenoyl-[acp] + NADH + 2 H+ | cytosol | 1.3.1.9, 2.3.1.86 | sgy:Sgly_3035 or gva:HMPREF0424_1197 | -
Fatty-Acid Synthase | D-3-Hydroxydodecanoyl-[acp] ⇌ H2O + (2E)-Dodecenoyl-[acp] | cytosol | 2.3.1.85, 2.3.1.86, 4.2.1.58 | gva:HMPREF0424_1197 | -
2enoyl-acp reductase (c16:0) | hexadecanoyl-acp + NAD ⇌ (2E)-Hexadecenoyl-[acp] + NADH + H+ | cytosol | 1.3.1.9, 2.3.1.86 | sgy:Sgly_3035 or gva:HMPREF0424_1197 | -
Fatty-Acid Synthase | 2 H+ + R-3-hydroxypalmitoyl-acyl-carrierprotein- ⇌ H2O + (2E)-Hexadecenoyl-[acp] | cytosol | 2.3.1.85, 2.3.1.86, 4.2.1.61 | gva:HMPREF0424_1197 | -
Trans Oct-2-Enoyl-[Acp] Reductase | Octanoyl-ACP + NAD ⇌ (2E)-Octenoyl-[acp] + NADH + H+ | cytosol | 1.3.1.9, 2.3.1.86 | sgy:Sgly_3035 or gva:HMPREF0424_1197 | -
Fatty-Acid Synthase | (R)-3-Hydroxyoctanoyl-[acyl-carrier protein] ⇌ H2O + (2E)-Octenoyl-[acp] | cytosol | 2.3.1.85, 2.3.1.86, 4.2.1.58 | gva:HMPREF0424_1197 | -
2enoyl-acp reductase (c10:0) | Decanoyl-ACP + NAD ⇌ (2E)-Decenoyl-[acp] + NADH + 2 H+ | cytosol | 1.3.1.9, 2.3.1.86 | sgy:Sgly_3035 or gva:HMPREF0424_1197 | -
Fatty-Acid Synthase | (R)-3-Hydroxydecanoyl-[acyl-carrier protein] ⇌ H2O + H+ + (2E)-Decenoyl-[acp] | cytosol | 2.3.1.85, 2.3.1.86, 4.2.1.58 | gva:HMPREF0424_1197 | -
Trans Hex-2-Enoyl-[Acp]-Reductase | Hexanoyl-ACP + NAD ⇌ (2E)-Hexenoyl-[acp] + NADH + H+ | cytosol | 1.3.1.9, 2.3.1.86 | sgy:Sgly_3035 or gva:HMPREF0424_1197 | -
Fatty-Acid Synthase | D-3-Hydroxyhexanoyl-[acp] ⇌ H2O + (2E)-Hexenoyl-[acp] | cytosol | 2.3.1.85, 2.3.1.86, 4.2.1.58 | gva:HMPREF0424_1197 | -

Subsystem: Fatty acid biosynthesis